Organism: Anolis carolinensis. Proteins placed by automatic annotation (unreviewed entries).

Member: iodide peroxidase (EC 1.11.1.8). Genes: ENSACAG00000005443.4 (G1KE77)
  [thyroglobulin]-3-iodo-L-tyrosine + iodide + H2O2 + H(+) = [thyroglobulin]-3,5-diiodo-L-tyrosine + 2 H2O [RHEA:48960]
  [thyroglobulin]-3-iodo-L-tyrosine + [thyroglobulin]-3,5-diiodo-L-tyrosine + H2O2 = [thyroglobulin]-3,3',5-triiodo-L-thyronine + [thyroglobulin]-dehydroalanine + 2 H2O [RHEA:48968]
  [thyroglobulin]-L-tyrosine + iodide + H2O2 + H(+) = [thyroglobulin]-3-iodo-L-tyrosine + 2 H2O [RHEA:48956]
  2 iodide + H2O2 + 2 H(+) = diiodine + 2 H2O [RHEA:23336]
  2 [thyroglobulin]-3,5-diiodo-L-tyrosine + H2O2 = [thyroglobulin]-L-thyroxine + [thyroglobulin]-dehydroalanine + 2 H2O [RHEA:48964]

Pathway: thyroid hormone biosynthesis (hormone biosynthesis) in Anolis carolinensis.
